Phytoene biosynthesis in Rhizoclosmatium globosum

Class: Carotenoid biosynthesis. Proteins placed by automatic annotation (unreviewed entries).

Sub-pathway: all-trans-phytoene from geranylgeranyl diphosphate
Step 1 of 1: 15-cis-phytoene synthase (EC 2.5.1.32); lycopene beta-cyclase (EC 5.5.1.19). Genes: BCR33DRAFT_711317 (A0A1Y2D0U6)
  2 (2E,6E,10E)-geranylgeranyl diphosphate = 15-cis-phytoene + 2 diphosphate [RHEA:34475]
  gamma-carotene = all-trans-beta-carotene [RHEA:32239]
  all-trans-lycopene = gamma-carotene [RHEA:32219]
